A KEGG organism pathway
Organism: Paenibacillus sophorae (Prokaryotes > Bacteria > Bacilli > Paenibacillus)
Genes are placed on KEGG's reference pathway by orthology. The organism may not use every step.

## Reactions
UDP-glucose <=> UDP-glucuronate. UDP-glucose + H2O + 2 NAD+ <=> UDP-glucuronate + 2 NADH + 2 H+ (R00286, EC 1.1.1.22). Catalysed by UDPglucose 6-dehydrogenase: KP014_25040, KP014_08300.
Xylitol <=> D-Xylulose. Xylitol + NAD+ <=> D-Xylulose + NADH + H+ (R01896, EC 1.1.1.14). Catalysed by L-iditol 2-dehydrogenase: KP014_25365, KP014_05645.
D-Glucose 1-phosphate => UDP-glucose. UTP + D-Glucose 1-phosphate <=> Diphosphate + UDP-glucose (R00289, EC 2.7.7.9). Catalysed by UTP--glucose-1-phosphate uridylyltransferase: galU (KP014_00565), galU (KP014_08250).
2-Dehydro-3-deoxy-D-gluconate <=> (4S)-4,6-Dihydroxy-2,5-dioxohexanoate. 2-Dehydro-3-deoxy-D-gluconate + NAD+ <=> (4S)-4,6-Dihydroxy-2,5-dioxohexanoate + NADH + H+ (R01542, EC 1.1.1.127). Catalysed by 2-dehydro-3-deoxy-D-gluconate 5-dehydrogenase: kduD (KP014_14920).
D-Ribulose 5-phosphate <=> D-Xylulose 5-phosphate (R01529, EC 5.1.3.1). Catalysed by ribulose-phosphate 3-epimerase: KP014_16000.
L-Ribulose 5-phosphate <=> L-Xylulose 5-phosphate (R03244, EC 5.1.3.22). Catalysed by L-ribulose-5-phosphate 3-epimerase: KP014_11395.

This pathway is Pentose and glucuronate interconversions - Paenibacillus sophorae.
KEGG pathway psop00040
Class: Metabolism > Carbohydrate metabolism
